fructose 2,6-bisphosphate biosynthesis

Organism: Prunus avium
Source: SweetcherryCyc enzyme list, placed on PMN pathways by enzyme name (computationally predicted pathway/genome database)

Identifier: PWY66-423
Pathway class: Metabolic Regulator Biosynthesis
Evidence in the reference record: computational

Summary (from the reference record of this pathway):
General Background Fructose-2,6-bisphosphate is a potent allosteric regulator with dual simultaneous functions. It is an activator of phosphofructokinase and an inhibitor of fructose-1,6-bisphosphatase, the key rate-limiting enzymes of glycolysis and gluconeogenesis, respectively [PMID 1657152, 8393580, 7574501]. In plants β-D-fructose 2,6-bisphosphate is a key regulator of primary carbohydrate metabolism in photosynthetic tissues [PMID 10899575]. An increased concentration of intracellular β-D-fructose 2,6-bisphosphate increases glycolytic flux, while at low concentrations of the metabolite, there is a net increase in gluconeogenic flux [PMID 12379646]. The metabolic role of β-D-fructose 2,6-bisphosphate has great potential for therapeutic intervention in type II diabetes [PMID 11165514]. About this Pathway Mammals and plants have bifunctional 6-phosphofructo-2-kinase/fructose-2,6-bisphosphatases (PFK/FBPases) that catalyze both the synthesis and degradation of β-D-fructose 2,6-bisphosphate due to two independent catalytic domains in a single polypeptide chain. The kinase domain is localized within the amino-terminal part of the enzyme, and the bisphosphatase domain is in the carboxy-terminal region [PMID 16839880].TIGAR, a novel p53-inducible protein, only catalyzes the dephosphorylation of β-D-fructose 2,6-bisphosphate. In fungi two different enzymes catalyze the two functions. It has been suggested that the primary role of the enzyme is protection against oxidative stress [PMID 16839880]. It increases flux through gluconeogenesis, which increases the isomerization of β-D-fructofuranose 6-phosphate to D-glucopyranose 6-phosphate. The latter metabolite is diverted into the pentose phosphate pathway resulting in the generation of NADPH required for glutathione-peroxide redox reactions and glutathione-glutaredoxin redox reactions and production of glutathione, an important anti-oxidant.

Reaction steps:
1. H2O + β-D-fructose 2,6-bisphosphate => phosphate + β-D-fructofuranose 6-phosphate (EC 3.1.3.46; 3.1.3.46-RXN)
   enzyme: fructose-2,6-bisphosphatase, encoded by PAV_SC0000638.1_G760.1.MK, PAV_SC0000886.1_G420.1.MK, PAV_SC0001080.1_G370.1.MK
   follows step 2
2. β-D-fructofuranose 6-phosphate + ATP => H+ + β-D-fructose 2,6-bisphosphate + ADP (EC 2.7.1.105; 6-PHOSPHOFRUCTO-2-KINASE-RXN)
   enzyme: fructose-6P, 2 kinase, encoded by PAV_SC0000638.1_G760.1.MK, PAV_SC0000886.1_G420.1.MK, PAV_SC0001080.1_G370.1.MK

Genes (3): PAV_SC0000638.1_G760.1.MK, PAV_SC0000886.1_G420.1.MK, MEF14
